UMP biosynthesis via salvage pathway in Cyclobacterium lianum

Class: Pyrimidine metabolism. Proteins placed by automatic annotation (unreviewed entries).

Other members. Genes: SAMN04488057_101140 (A0A1M7I0Q0)
